Organism: Frigidibacter albus. Proteins placed by automatic annotation (unreviewed entries).

Sub-pathway: 2-hydroxy-3-oxobutyl phosphate from D-ribulose 5-phosphate
Step 1 of 1: 3,4-dihydroxy-2-butanone-4-phosphate synthase (EC 4.1.99.12). Genes: ribB (GS660_05515, A0A6L8VGU8)
  D-ribulose 5-phosphate = (2S)-2-hydroxy-3-oxobutyl phosphate + formate + H(+) [RHEA:18457]

Sub-pathway: 5-amino-6-(D-ribitylamino)uracil from GTP
Step 1 of 4: GTP cyclohydrolase II (EC 3.5.4.25). Genes: ribA (GS660_18095, A0A6L8VKY0)
  GTP + 4 H2O = 2,5-diamino-6-hydroxy-4-(5-phosphoribosylamino)-pyrimidine + formate + 2 phosphate + 3 H(+) [RHEA:23704]
Step 2 of 4: diaminohydroxyphosphoribosylaminopyrimidine deaminase (EC 3.5.4.26); 5-amino-6-(5-phosphoribosylamino)uracil reductase (EC 1.1.1.193). Genes: ribD (GS660_05545, A0A6L8VE32)
  2,5-diamino-6-hydroxy-4-(5-phosphoribosylamino)-pyrimidine + H2O + H(+) = 5-amino-6-(5-phospho-D-ribosylamino)uracil + NH4(+) [RHEA:21868]
  5-amino-6-(5-phospho-D-ribitylamino)uracil + NADP(+) = 5-amino-6-(5-phospho-D-ribosylamino)uracil + NADPH + H(+) [RHEA:17845]

Sub-pathway: riboflavin from 2-hydroxy-3-oxobutyl phosphate and 5-amino-6-(D-ribitylamino)uracil
Step 1 of 2: 6,7-dimethyl-8-ribityllumazine synthase (EC 2.5.1.78). Genes: ribH (GS660_05510, A0A6L8VDY9)
  (2S)-2-hydroxy-3-oxobutyl phosphate + 5-amino-6-(D-ribitylamino)uracil = 6,7-dimethyl-8-(1-D-ribityl)lumazine + phosphate + 2 H2O + H(+) [RHEA:26152]

Pathway: riboflavin biosynthesis (cofactor biosynthesis) in Frigidibacter albus.
